Autophagy - animal - Peromyscus leucopus (white-footed mouse)
KEGG pathway pleu04140
Organism: Peromyscus leucopus (white-footed mouse) (Eukaryotes > Animals > Mammals > Rodents)
The steps and any description are KEGG's general ones. This genome's genes are matched to them by orthology.
Class: Cellular Processes > Transport and catabolism

Autophagy (or macroautophagy) is a cellular catabolic pathway involving in protein degradation, organelle turnover, and non-selective breakdown of cytoplasmic components, which is evolutionarily conserved among eukaryotes and exquisitely regulated. This progress initiates with production of the autophagosome, a double-membrane intracellular structure of reticular origin that engulfs cytoplasmic contents and ultimately fuses with lysosomes for cargo degradation. Autophagy is regulated in response to extra- or intracellular stress and signals such as starvation, growth factor deprivation and ER stress. Constitutive level of autophagy plays an important role in cellular homeostasis and maintains quality control of essential cellular components.

## Interactions and regulation (reference wiring, genes placed by orthology)
The complex of Igf1r + Ins activates Irs1 group (Irs1, Irs2, Irs4, 114686777 [IRS3]).
The complex of Igf1r + Ins indirectly activates Hras group (Hras, Kras, Nras, Mras, Rras, Rras2, 114685127 [HRAS], 114688488 [HRAS], 114693493 [HRAS], 114696553 [HRAS]).
Irs1 group activates Pik3cd group (Pik3cd, Pik3cb, Pik3ca, Pik3r2, Pik3r1, Pik3r3).
Pik3cd group activates Phosphatidylinositol-3,4,5-trisphosphate by phosphorylation.
Phosphatidylinositol-3,4,5-trisphosphate activates Pdpk1.
Pdpk1 activates Akt2/Akt3/Akt1 by phosphorylation.
Akt2/Akt3/Akt1 inhibits the complex of Tsc2 + Tsc1 by phosphorylation.
The complex of Tsc2 + Tsc1 inhibits Rheb.
Rheb activates the complex of Rptor + Deptor + Mtor + Akt1s1 + Mlst8.
The complex of Rptor + Deptor + Mtor + Akt1s1 + Mlst8 activates Igbp1/114695060 [IGBP1] and Rps6kb2/Rps6kb1.
The complex of Rptor + Deptor + Mtor + Akt1s1 + Mlst8 inhibits Ulk1/Ulk2 and Atg13 by phosphorylation.
Rps6kb2/Rps6kb1 indirectly inhibits Irs1 group.
Igbp1/114695060 [IGBP1] activates Ppp2ca/Ppp2cb.
Ppp2ca/Ppp2cb inhibits Ulk1/Ulk2 by dephosphorylation.
Ulk1/Ulk2 activates Atg2a/Atg2b, 114684038 [RB1CC1]/114708034 [RB1CC1], Atg13, Becn1/Becn2, Ambra1 and Smcr8 by phosphorylation.
Ulk1/Ulk2 activates Atg14.
Ulk1/Ulk2 binds Atg101.
Atg13 activates Atg9b/Atg9a, Atg14 and Vmp1.
Atg13 binds 114684038 [RB1CC1]/114708034 [RB1CC1] and Atg101.
114684038 [RB1CC1]/114708034 [RB1CC1] activates Atg16l1/114682729 [ATG16L2]/114698739 [ATG16L2].
Vmp1 activates Becn1/Becn2.
Becn1/Becn2 activates Nrbf2/114685169 [NRBF2] and Pik3c3.
Nrbf2/114685169 [NRBF2] activates Pik3c3.
Pik3c3 activates 1-Phosphatidyl-D-myo-inositol by phosphorylation.
Atg14 activates Nrbf2/114685169 [NRBF2].
Atg14 binds Becn1/Becn2.
Atg2a/Atg2b binds Wipi1 group (Wipi1, Wipi2, Wdr45, Wdr45b).
Wipi1 group activates Atg16l1/114682729 [ATG16L2]/114698739 [ATG16L2].
Ambra1 activates Becn1/Becn2 by phosphorylation.
Ambra1 activates Traf6.
Traf6 activates Ulk1/Ulk2 by ubiquitination.
Hras group indirectly activates Pdpk1.
Hras group activates Raf1.
Raf1 activates Map2k1/Map2k2 by phosphorylation.
Map2k1/Map2k2 activates Mapk1/Mapk3/114710523 [ERK] by phosphorylation.
Mapk1/Mapk3/114710523 [ERK] activates the complex of Tsc2 + Tsc1 by phosphorylation.
Deptor inhibits Mtor.
The complex of Tbk1 + Tank activates Smcr8 by phosphorylation.
The complex of C9orf72 + Wdr41 + Smcr8 activates Rab8a/Rab39b.
Rab8a/Rab39b binds GDP.
Rab8a/Rab39b binds GTP.
Rab8a/Rab39b activates Sqstm1.
Rab1a activates C9orf72.
C9orf72 binds Ulk1/Ulk2, Atg13 and 114684038 [RB1CC1]/114708034 [RB1CC1].
Hif1a indirectly activates Ddit4 and Bnip3.
Bnip3 inhibits Rheb and the complex of Bcl2 + Bcl2l1.
The complex of Bcl2 + Bcl2l1 inhibits Becn1/Becn2.
Ddit4 activates the complex of Tsc2 + Tsc1.
Prkcd activates Mapk9/Mapk10/Mapk8.
Mapk9/Mapk10/Mapk8 inhibits the complex of Bcl2 + Bcl2l1 by phosphorylation.
The complex of Rragb + Rragc/Rragd/114690559 [RRAGC_D] activates the complex of Rptor + Deptor + Mtor + Akt1s1 + Mlst8.
Mlst8 binds Mtor.
Camkk2 activates Prkaa1/Prkaa2 by phosphorylation.
Prkaa1/Prkaa2 activates the complex of Tsc2 + Tsc1 by phosphorylation.
Prkaa1/Prkaa2 inhibits Rptor by phosphorylation.
Rptor binds Mtor.
Map3k7 activates Prkaa1/Prkaa2 by phosphorylation.
Prkaca/Prkacb inhibits Prkaa1/Prkaa2, Ulk1/Ulk2, Atg13 and Gabarap group (Gabarap, Gabarapl1, Gabarapl2, Map1lc3b, Map1lc3a, 114683532 [GABARAP], 114688096 [GABARAP], 114710581 [GABARAP], 114704185 [MAP1LC]) by phosphorylation.
Prkaca/Prkacb activates Akt1s1 by phosphorylation.
Akt1s1 inhibits Mtor and Rptor.
Itpr1 inhibits Becn1/Becn2.
Tp53inp2 activates Vmp1 and Gabarap group.
Stx17 activates Atg14.
Supt20h activates Atg9b/Atg9a.
Sh3glb1 activates Uvrag and Atg9b/Atg9a.
Uvrag indirectly inhibits Atg14.
Uvrag activates Rubcn and Becn1/Becn2.
Rubcn indirectly inhibits Pik3c3.
Prap1 indirectly activates Stk11.
Stk11 activates Prkaa1/Prkaa2 by phosphorylation.
Ern1 indirectly activates Mapk9/Mapk10/Mapk8.
Eif2ak3 phosphorylates Eif2s1.
Eif2ak4 phosphorylates Eif2s1.
Dapk3/Dapk2/Dapk1 activates Becn1/Becn2 by phosphorylation.
Bad inhibits the complex of Bcl2 + Bcl2l1.
Hmgb1 group (Hmgb1, 114691719 [HMGB1], 114694848 [HMGB1], 114702483 [HMGB1]) activates Becn1/Becn2.
Pik3r4 activates Pik3c3.
Mtmr3/Mtmr4 inhibits 1-Phosphatidyl-1D-myo-inositol 3-phosphate by dephosphorylation.
1-Phosphatidyl-1D-myo-inositol 3-phosphate activates Wipi1 group and Zfyve1.
Mtmr14 inhibits 1-Phosphatidyl-1D-myo-inositol 3-phosphate by dephosphorylation.
Atg7 activates 114710063 [ATG12]/119086120 [ATG12] and Gabarap group.
114710063 [ATG12]/119086120 [ATG12] binds Atg5.
Atg10 activates 114710063 [ATG12]/119086120 [ATG12].
Atg16l1/114682729 [ATG16L2]/114698739 [ATG16L2] binds the complex of Atg5 + 114710063 [ATG12]/119086120 [ATG12].
Rab33b activates Atg16l1/114682729 [ATG16L2]/114698739 [ATG16L2].
The complex of 114710063 [ATG12]/119086120 [ATG12] + Atg5 + Atg16l1/114682729 [ATG16L2]/114698739 [ATG16L2] activates Atg3.
The complex of 114710063 [ATG12]/119086120 [ATG12] + Atg5 + Atg16l1/114682729 [ATG16L2]/114698739 [ATG16L2] indirectly activates Gabarap group.
Atg3 activates Gabarap group.
Prkcq indirectly activates Gabarap group.
Atg4c group (Atg4c, Atg4d, Atg4a, Atg4b) activates Gabarap group.
Cflar inhibits Atg3.
Phosphatidylethanolamine binds Gabarap group.
Gabarap group binds Sqstm1 group (Sqstm1, Nbr1, Optn, Calcoco2, Tax1bp1, Wdfy3).
Sqstm1 group binds Uba52 group (Uba52, Rps27a, Ubb, Ubc, 114703139 [RP-S27Ae]).
Stx17 binds Snap29/114710534 [SNAP29].
Snap29/114710534 [SNAP29] binds Vamp8.
Ykt6 binds Snap29/114710534 [SNAP29].
Snap29/114710534 [SNAP29] binds Stx7.
Gabarap group binds Epg5, Plekhm1, Vps11 group (Vps11, Vps16, Vps18, Vps33a, Vps39, Vps41, 114681126 [VPS18]), Birc6 and Gorasp1/Gorasp2.
Epg5 binds Rab7a/Rab7b.
Gorasp1/Gorasp2 binds Lamp1/Lamp2.
Vps11 group binds Rab7a/Rab7b.
Plekhm1 binds Rab7a/Rab7b.

## Genes
Rptor (114680595): regulatory-associated protein of mTOR isoform X1 [K07204]
Bad (114680676): bcl2-associated agonist of cell death isoform X1 [K02158]
Tsc2 (114680760): tuberin isoform X1 [K07207]
Pdpk1 (114680796): 3-phosphoinositide-dependent protein kinase 1 isoform X1 [K06276; EC 2.7.11.1]
Mlst8 (114680817): target of rapamycin complex subunit LST8 isoform X1 [K08266]
Rab7a (114680960): ras-related protein Rab-7a [K07897; EC 3.6.5.2]
Vps39 (114681109): vam6/Vps39-like protein isoform X2 [K20183]
114681126: vacuolar protein sorting-associated protein 18 [K20181]
Rragc (114681172): ras-related GTP-binding protein C [K16186]
Gorasp1 (114681288): Golgi reassembly-stacking protein 1 isoform X1 [K26797]
Sqstm1 (114681486): sequestosome-1 [K14381]
Mapk9 (114681520): mitogen-activated protein kinase 9 isoform X1 [K04440; EC 2.7.11.24]
Akt2 (114681524): RAC-beta serine/threonine-protein kinase isoform X1 [K04456; EC 2.7.11.1]
Vamp8 (114681602): vesicle-associated membrane protein 8 [K08512]
Atg2a (114682085): LOW QUALITY PROTEIN: autophagy-related protein 2 homolog A [K17906]
Snap29 (114682728): synaptosomal-associated protein 29 [K08509]
114682729: autophagy-related protein 16-2 [K20868]
Mapk1 (114682732): mitogen-activated protein kinase 1 [K04371; EC 2.7.11.24]
Becn1 (114682800): beclin-1 isoform X1 [K08334]
Nbr1 (114682836): next to BRCA1 gene 1 protein isoform X1 [K17987]
Uba52 (114682888): ubiquitin-60S ribosomal protein L40 [K02927]
Ulk1 (114682897): serine/threonine-protein kinase ULK1 isoform X1 [K21357; EC 2.7.11.1]
Ubb (114682947): LOW QUALITY PROTEIN: polyubiquitin-B [K08770]
Ulk2 (114682960): serine/threonine-protein kinase ULK2 isoform X1 [K08269; EC 2.7.11.1]
Ppp2ca (114683042): serine/threonine-protein phosphatase 2A catalytic subunit alpha isoform [K04382; EC 3.1.3.16]
Smcr8 (114683270): guanine nucleotide exchange protein SMCR8 [K23611]
114683532: GABA(A) receptor-associated protein [K08341]
Hif1a (114683746): hypoxia-inducible factor 1-alpha isoform X1 [K08268]
Pik3cd (114684032): LOW QUALITY PROTEIN: phosphatidylinositol 4,5-bisphosphate 3-kinase catalytic subunit delta isoform [K00922; EC 2.7.1.153]
114684038: RB1-inducible coiled-coil protein 1 [K17589]
Stk11 (114684084): serine/threonine-protein kinase STK11 isoform X1 [K07298; EC 2.7.11.1]
Prkaca (114684152): cAMP-dependent protein kinase catalytic subunit alpha isoform X1 [K04345; EC 2.7.11.11]
Akt1s1 (114684368): proline-rich AKT1 substrate 1 isoform X4 [K16184]
Atg5 (114684401): autophagy protein 5 isoform X1 [K08339]
Eif2ak3 (114684877): eukaryotic translation initiation factor 2-alpha kinase 3 [K08860; EC 2.7.11.1]
114685127: GTPase HRas-like [K02833]
114685169: nuclear receptor-binding factor 2 [K21246]
Rubcn (114685398): LOW QUALITY PROTEIN: run domain Beclin-1-interacting and cysteine-rich domain-containing protein [K19330]
Vps41 (114685480): vacuolar protein sorting-associated protein 41 homolog isoform X2 [K20184]
Rps6kb2 (114685999): ribosomal protein S6 kinase beta-2 isoform X1 [K04688; EC 2.7.11.1]
Sh3glb1 (114686558): endophilin-B1 isoform X1 [K11248]
114686777: insulin receptor substrate 3 [K17445]
Rras (114687180): ras-related protein R-Ras isoform X1 [K07829]
114688096: GABA(A) receptor-associated protein [K08341]
Map2k2 (114688121): dual specificity mitogen-activated protein kinase kinase 2 [K04369; EC 2.7.12.2]
Dapk3 (114688122): death-associated protein kinase 3 isoform X1 [K08803; EC 2.7.11.1]
114688488: GTPase HRas-like [K02833]
Pik3r2 (114688966): phosphatidylinositol 3-kinase regulatory subunit beta isoform X1 [K02649]
Mtmr14 (114689597): myotubularin-related protein 14 isoform X1 [K18086; EC 3.1.3.64, 3.1.3.95]
Atg7 (114689627): ubiquitin-like modifier-activating enzyme ATG7 [K08337]
Raf1 (114689636): RAF proto-oncogene serine/threonine-protein kinase isoform X1 [K04366; EC 2.7.11.1]
Tax1bp1 (114689728): tax1-binding protein 1 isoform X2 [K21347]
Ern1 (114690416): serine/threonine-protein kinase/endoribonuclease IRE1 [K08852; EC 2.7.11.1, 3.1.26.-]
Wipi1 (114690448): WD repeat domain phosphoinositide-interacting protein 1 [K17908]
114690559: Ras-related GTP-binding protein C/D [K16186]
Becn2 (114690605): beclin-2 [K08334]
Akt3 (114690660): RAC-gamma serine/threonine-protein kinase isoform X1 [K04456; EC 2.7.11.1]
Dapk2 (114691151): death-associated protein kinase 2 isoform X1 [K08803; EC 2.7.11.1]
Vps11 (114691172): vacuolar protein sorting-associated protein 11 homolog isoform X1 [K20179]
Map2k1 (114691497): dual specificity mitogen-activated protein kinase kinase 1 isoform X2 [K04368; EC 2.7.12.2]
Pik3c3 (114691662): phosphatidylinositol 3-kinase catalytic subunit type 3 [K00914; EC 2.7.1.137]
Tank (114691668): TRAF family member-associated NF-kappa-B activator isoform X1 [K12650]
114691719: high mobility group protein B1-like [K10802]
Wdfy3 (114691773): LOW QUALITY PROTEIN: WD repeat and FYVE domain-containing protein 3 [K22262]
Mapk10 (114691777): mitogen-activated protein kinase 10 isoform X1 [K04440; EC 2.7.11.24]
Itpr1 (114691978): inositol 1,4,5-trisphosphate receptor type 1 isoform X1 [K04958]
Prap1 (114692204): proline-rich acidic protein 1 [K21250]
Calcoco2 (114692924): calcium-binding and coiled-coil domain-containing protein 2 isoform X1 [K21348]
Bnip3 (114693066): BCL2/adenovirus E1B 19 kDa protein-interacting protein 3 [K15464]
Gabarap (114693205): GABA(A) receptor-associated protein [K08341]
Tbk1 (114693293): serine/threonine-protein kinase TBK1 [K05410; EC 2.7.11.10]
114693493: GTPase HRas-like [K02833]
Pik3r4 (114693507): phosphoinositide 3-kinase regulatory subunit 4 [K08333; EC 2.7.11.1]
Mras (114693556): ras-related protein M-Ras isoform X2 [K07831]
Pik3cb (114693559): phosphatidylinositol 4,5-bisphosphate 3-kinase catalytic subunit beta isoform [K00922; EC 2.7.1.153]
Hras (114693595): GTPase HRas isoform X1 [K02833]
Atg4c (114693743): cysteine protease ATG4C [K08342; EC 3.4.22.-]
114693805: cathepsin B-like [K01363; EC 3.4.22.1]
Ykt6 (114693979): synaptobrevin homolog YKT6 [K08516]
Mtmr3 (114694008): myotubularin-related protein 3 isoform X1 [K18082; EC 3.1.3.48, 3.1.3.64, 3.1.3.95]
Ctsd (114694043): cathepsin D [K01379; EC 3.4.23.5]
Wdr41 (114694642): WD repeat-containing protein 41 isoform X1 [K23610]
Deptor (114694836): DEP domain-containing mTOR-interacting protein [K20402]
114694848: high mobility group protein B1-like [K10802]
Epg5 (114694933): ectopic P granules protein 5 homolog [K23883]
Atg3 (114694958): ubiquitin-like-conjugating enzyme ATG3 isoform X2 [K08343]
114695060: immunoglobulin-binding protein 1 [K17606]
Irs2 (114695106): insulin receptor substrate 2 [K07187]
Ins (114695174): insulin [K04526]
Atg4d (114695219): cysteine protease ATG4D isoform X1 [K08342; EC 3.4.22.-]
Pik3ca (114695335): phosphatidylinositol 4,5-bisphosphate 3-kinase catalytic subunit alpha isoform [K00922; EC 2.7.1.153]
Map3k7 (114695419): mitogen-activated protein kinase kinase kinase 7 isoform X1 [K04427; EC 2.7.11.25]
Rragd (114695428): ras-related GTP-binding protein D [K16186]
Igf1r (114695462): insulin-like growth factor 1 receptor [K05087; EC 2.7.10.1]
Rab33b (114695855): ras-related protein Rab-33B [K07920]
Supt20h (114695870): transcription factor SPT20 homolog isoform X1 [K21245]
Birc6 (114695967): baculoviral IAP repeat-containing protein 6 isoform X1 [K10586; EC 2.3.2.23]
Atg14 (114696032): beclin 1-associated autophagy-related key regulator [K17889]
Irs1 (114696438): insulin receptor substrate 1 [K16172]
114696553: GTPase HRas-like [K02833]
Atg101 (114696654): autophagy-related protein 101 [K19730]
Prkaa1 (114697339): 5'-AMP-activated protein kinase catalytic subunit alpha-1 isoform X1 [K07198; EC 2.7.11.31]
Rras2 (114697601): ras-related protein R-Ras2 isoform X1 [K07830]
Eif2s1 (114697766): eukaryotic translation initiation factor 2 subunit 1 [K03237]
Atg16l1 (114697891): autophagy-related protein 16-1 isoform X1 [K17890]
Rab7b (114698061): ras-related protein Rab-7b isoform X2 [K07898]
Prkacb (114698264): cAMP-dependent protein kinase catalytic subunit beta isoform X1 [K04345; EC 2.7.11.11]
Atg4a (114698305): cysteine protease ATG4A [K08342; EC 3.4.22.-]
Irs4 (114698331): insulin receptor substrate 4 [K17446]
Zfyve1 (114698482): LOW QUALITY PROTEIN: zinc finger FYVE domain-containing protein 1 [K17603]
Ppp2cb (114698498): serine/threonine-protein phosphatase 2A catalytic subunit beta isoform [K04382; EC 3.1.3.16]
Nrbf2 (114698522): nuclear receptor-binding factor 2 isoform X2 [K21246]
Nras (114698582): GTPase NRas [K07828]
Stx7 (114698629): syntaxin-7 [K08488]
Uvrag (114698692): UV radiation resistance-associated gene protein [K21249]
114698739: autophagy-related protein 16-2 [K20868]
Hmgb1 (114699146): high mobility group protein B1 [K10802]
Mtmr4 (114699265): myotubularin-related protein 4 isoform X1 [K18082; EC 3.1.3.48, 3.1.3.64, 3.1.3.95]
Vmp1 (114699279): vacuole membrane protein 1 [K21248]
Rps6kb1 (114699281): ribosomal protein S6 kinase beta-1 isoform X1 [K04688; EC 2.7.11.1]
Mapk8 (114699348): mitogen-activated protein kinase 8 isoform X1 [K04440; EC 2.7.11.24]
C9orf72 (114699417): guanine nucleotide exchange C9orf72 homolog [K23609]
Vps16 (114699493): vacuolar protein sorting-associated protein 16 homolog [K20180]
Atg13 (114699698): autophagy-related protein 13 isoform X1 [K08331]
Ambra1 (114699701): activating molecule in BECN1-regulated autophagy protein 1 isoform X1 [K17985]
Rheb (114700070): GTP-binding protein Rheb [K07208]
Atg9b (114700090): autophagy-related protein 9B [K17907]
Map1lc3b (114700956): microtubule-associated proteins 1A/1B light chain 3B [K10435]
Lamp1 (114701246): lysosome-associated membrane glycoprotein 1 [K06528]
Wdr45 (114701290): WD repeat domain phosphoinositide-interacting protein 4 isoform X1 [K22991]
Gabarapl1 (114701413): gamma-aminobutyric acid receptor-associated protein-like 1 [K08341]
Atg2b (114701889): LOW QUALITY PROTEIN: autophagy-related protein 2 homolog B [K17906]
Plekhm1 (114702265): pleckstrin homology domain-containing family M member 1 [K23282]
Stx17 (114702338): syntaxin-17 [K08491]
114702483: high mobility group protein B1-like [K10802]
Tsc1 (114702777): hamartin isoform X1 [K07206]
Bcl2 (114702810): apoptosis regulator Bcl-2 [K02161]
Rragb (114702851): ras-related GTP-binding protein B isoform X2 [K16185]
Akt1 (114703046): RAC-alpha serine/threonine-protein kinase [K04456; EC 2.7.11.1]
114703139: ubiquitin-like [K02977]
Igbp1 (114703175): immunoglobulin-binding protein 1 [K17606]
114703364: LOW QUALITY PROTEIN: cathepsin B [K01363; EC 3.4.22.1]
Rab1a (114703681): ras-related protein Rab-1A [K07874]
Pik3r1 (114703850): phosphatidylinositol 3-kinase regulatory subunit alpha isoform X1 [K02649]
Wdr45b (114703921): WD repeat domain phosphoinositide-interacting protein 3 [K22991]
114704185: microtubule-associated protein 1 light chain [K10435]
Mapk3 (114704332): mitogen-activated protein kinase 3 [K04371; EC 2.7.11.24]
Cflar (114704457): CASP8 and FADD-like apoptosis regulator isoform X1 [K04724]
Gorasp2 (114704492): Golgi reassembly-stacking protein 2 [K26797]
Vps33a (114704537): LOW QUALITY PROTEIN: vacuolar protein sorting-associated protein 33A [K20182]
Camkk2 (114704555): calcium/calmodulin-dependent protein kinase kinase 2 isoform X1 [K07359; EC 2.7.11.17]
Vps18 (114704626): LOW QUALITY PROTEIN: vacuolar protein sorting-associated protein 18 homolog [K20181]
Ddit4 (114704729): DNA damage-inducible transcript 4 protein [K08270]
Wipi2 (114705494): WD repeat domain phosphoinositide-interacting protein 2 [K17908]
Bcl2l1 (114705602): bcl-2-like protein 1 [K04570]
Prkaa2 (114705848): 5'-AMP-activated protein kinase catalytic subunit alpha-2 isoform X1 [K07198; EC 2.7.11.31]
Eif2ak4 (114705927): eIF-2-alpha kinase GCN2 isoform X1 [K16196; EC 2.7.11.1]
Rab39b (114706201): ras-related protein Rab-39B [K07925]
Map1lc3a (114706510): microtubule-associated proteins 1A/1B light chain 3A [K10435]
Tp53inp2 (114706513): tumor protein p53-inducible nuclear protein 2 isoform X1 [K21247]
Pik3r3 (114706924): phosphatidylinositol 3-kinase regulatory subunit gamma isoform X1 [K02649]
Atg4b (114707799): cysteine protease ATG4B [K08342; EC 3.4.22.-]
114708034: RB1-inducible coiled-coil protein 1 [K17589]
Atg10 (114708048): ubiquitin-like-conjugating enzyme ATG10 isoform X4 [K17888]
Prkcd (114708186): protein kinase C delta type isoform X1 [K06068; EC 2.7.11.13]
Prkcq (114708252): protein kinase C theta type isoform X1 [K18052; EC 2.7.11.13]
Rps27a (114708319): ubiquitin-40S ribosomal protein S27a [K02977]
114708419: cathepsin L [K01365; EC 3.4.22.15]
Kras (114708477): GTPase KRas isoform X2 [K07827]
Optn (114708514): optineurin [K19946]
Gabarapl2 (114709107): gamma-aminobutyric acid receptor-associated protein-like 2 [K08341]
Atg9a (114709332): autophagy-related protein 9A [K17907]
Rab8a (114709578): ras-related protein Rab-8A isoform X2 [K07901]
Mtor (114709670): LOW QUALITY PROTEIN: serine/threonine-protein kinase mTOR [K07203; EC 2.7.11.1]
Dapk1 (114709708): death-associated protein kinase 1 [K08803; EC 2.7.11.1]
Lamp2 (114709763): LOW QUALITY PROTEIN: lysosome-associated membrane glycoprotein 2 [K06528]
114710063: ubiquitin-like protein ATG12 [K08336]
Ubc (114710194): LOW QUALITY PROTEIN: polyubiquitin-C [K08770]
114710523: mitogen-activated protein kinase 1-like [K04371; EC 2.7.11.24]
114710534: synaptosomal-associated protein 29 [K08509]
114710581: GABA(A) receptor-associated protein [K08341]
Traf6 (114710754): TNF receptor-associated factor 6 [K03175; EC 2.3.2.27]
119086120: ubiquitin-like protein ATG12 [K08336]

## Compounds on the reference map, across all species
GDP; GTP; Phosphatidylethanolamine; 1-Phosphatidyl-D-myo-inositol; 1-Phosphatidyl-1D-myo-inositol 3-phosphate; Phosphatidylinositol-3,4,5-trisphosphate

## Related pathways
MAPK signaling pathway; Protein processing in endoplasmic reticulum; Lysosome biogenesis; mTOR signaling pathway; AMPK signaling pathway; Insulin signaling pathway
